Organism: Zostera marina
Source: MapMan bin assignment (PLAZA 5.0)

Genes assigned to this bin (1):
- Zosma01g41380

MapMan bin: Protein biosynthesis > organelle machinery > plastidial ribosome > large ribosomal subunit proteome > component psRPL27
Identifier: 17.7.2.1.23
Parent bin: Protein biosynthesis > organelle machinery > plastidial ribosome > large ribosomal subunit proteome
